Organism: Cimex lectularius. Proteins placed by automatic annotation (unreviewed entries).

Other members. Genes: LOC106665896 (A0A8I6RRF1)

Pathway: phospholipid metabolism (lipid metabolism) in Cimex lectularius.
